Organism: Pseudolysinimonas yzui. Proteins placed by automatic annotation (unreviewed entries).

Sub-pathway: menaquinol from 1,4-dihydroxy-2-naphthoate
Step 1 of 2: 1,4-dihydroxy-2-naphthoate polyprenyltransferase (EC 2.5.1.74). Genes: menA (GCM10011600_13030, A0A8J3GQ78)
  an all-trans-polyprenyl diphosphate + 1,4-dihydroxy-2-naphthoate + H(+) = a 2-demethylmenaquinol + CO2 + diphosphate [RHEA:26478]
Step 2 of 2: demethylmenaquinone methyltransferase (EC 2.1.1.163). Genes: menG (GCM10011600_13090, A0A8J3GQ50)
  a 2-demethylmenaquinol + S-adenosyl-L-methionine = a menaquinol + S-adenosyl-L-homocysteine + H(+) [RHEA:42640]

Not placed at a step:
Member: o-succinylbenzoate synthase (EC 4.2.1.113). Genes: menC (GCM10011600_12980, A0A8J3GQ33)
  (1R,6R)-6-hydroxy-2-succinyl-cyclohexa-2,4-diene-1-carboxylate = 2-succinylbenzoate + H2O [RHEA:10196]
Member: 2-succinyl-5-enolpyruvyl-6-hydroxy-3-cyclohexene-1-carboxylic-acid synthase (EC 2.2.1.9). Genes: menD (GCM10011600_13060, A0A8J3M0A6)
  isochorismate + 2-oxoglutarate + H(+) = 5-enolpyruvoyl-6-hydroxy-2-succinyl-cyclohex-3-ene-1-carboxylate + CO2 [RHEA:25593]
Member: 1,4-dihydroxy-2-naphthoyl-CoA synthase (EC 4.1.3.36). Genes: menB (GCM10011600_13010, A0A8J3GQ22)
  2-succinylbenzoyl-CoA + H(+) = 1,4-dihydroxy-2-naphthoyl-CoA + H2O [RHEA:26562]

Pathway: menaquinone biosynthesis (quinol/quinone metabolism) in Pseudolysinimonas yzui.
